Pyridoxine 5'-phosphate biosynthesis in Marinobacter confluentis

Class: Cofactor biosynthesis. Proteins placed by automatic annotation (unreviewed entries).

Sub-pathway: pyridoxine 5'-phosphate from D-erythrose 4-phosphate
Step 2 of 5: 4-phosphoerythronate dehydrogenase (EC 1.1.1.290). Genes: pdxB (E5Q11_02435, A0A4Z1BN57)
  4-phospho-D-erythronate + NAD(+) = (R)-3-hydroxy-2-oxo-4-phosphooxybutanoate + NADH + H(+) [RHEA:18829]
Step 3 of 5: phosphoserine transaminase (EC 2.6.1.52). Genes: serC (E5Q11_05155, A0A4Z1BUU2)
  4-(phosphooxy)-L-threonine + 2-oxoglutarate = (R)-3-hydroxy-2-oxo-4-phosphooxybutanoate + L-glutamate [RHEA:16573]
  O-phospho-L-serine + 2-oxoglutarate = 3-phosphooxypyruvate + L-glutamate [RHEA:14329]
Step 4 of 5: 4-hydroxythreonine-4-phosphate dehydrogenase (EC 1.1.1.262). Genes: pdxA (E5Q11_13200, A0A4Z1BA93)
  4-(phosphooxy)-L-threonine + NAD(+) = 3-amino-2-oxopropyl phosphate + CO2 + NADH [RHEA:32275]
Step 5 of 5: pyridoxine 5'-phosphate synthase (EC 2.6.99.2). Genes: pdxJ (E5Q11_00410, A0A4Z1CAZ9)
  3-amino-2-oxopropyl phosphate + 1-deoxy-D-xylulose 5-phosphate = pyridoxine 5'-phosphate + phosphate + 2 H2O + H(+) [RHEA:15265]
